Tyrosine metabolism in Leptolyngbya ohadii IS1
Subsystem of EMBL GEMs Leptolyngbya ohadii IS1, a genome-scale metabolic model of Leptolyngbya ohadii IS1. It holds 6 reactions and 4 genes.
The model file names no subsystems; reactions are grouped by the subsystem or pathway that their identifiers have in BiGG, VMH, KEGG or MetaCyc, so a group may be only a fragment of its pathway.

1. 4 Hydroxyphenylpyruvateoxygen oxidoreductase, EC 1.13.11.27
   3-(4-Hydroxyphenyl)pyruvate + O2 => CO2 + Homogentisate  (cytosol)
   Genes: WP_088893015.1

2. Homogentisateoxygen 1 2 oxidoreductase  decyclizing, EC 1.13.11.5
   O2 + Homogentisate => H+ + 4 Maleylacetoacetate  (cytosol)

3. Maleylacetoacetate isomerase, EC 5.2.1.2
   4 Maleylacetoacetate => 4 Fumarylacetoacetate  (cytosol)
   Genes: WP_088890325.1

4. Fumarylacetoacetase, EC 3.7.1.2
   H2O + 4 Fumarylacetoacetate => Acetoacetate + Fumarate + H+  (cytosol)
   Genes: WP_088893017.1

5. 5 carboxymethyl 2 hydroxymuconate delta isomerase, EC 5.3.3.10
   5-Carboxymethyl-2-hydroxymuconate => 5-Carboxy-2-oxohept-3-enedioate  (cytosol)

6. 2-hydroxyhepta-2,4-diene-1,7-dioate isomerase
   2-Hydroxyhepta-2-4-dienedioate <=> 2-Oxohept-3-ene-1,7-dioate  (cytosol)
   Genes: WP_088892243.1